Alginate biosynthesis in Holdemania filiformis

Class: Glycan biosynthesis. Proteins placed by automatic annotation (unreviewed entries).

Other members. Genes: DWY25_13370 (A0A412FSX3)
